Pathway: Lipoic acid metabolism - Pseudomonas maumuensis
KEGG pathway pmam00785
Organism: Pseudomonas maumuensis (Prokaryotes > Bacteria > other Gammaproteobacteria > Pseudomonas)
Derived from the reference map by orthology, which does not show that the pathway is active here.
Class: Metabolism > Metabolism of cofactors and vitamins

## Pyruvate oxidation, pyruvate => acetyl-CoA (module M00307, complete in this genome)
1. Pyruvate + Thiamin diphosphate => 2-(alpha-Hydroxyethyl)thiamine diphosphate. Pyruvate + Thiamin diphosphate <=> 2-(alpha-Hydroxyethyl)thiamine diphosphate + CO2 (R00014, EC 1.2.4.1). Catalysed by pyruvate dehydrogenase E1 component: aceE (KSS90_01850), mdeB (KSS90_21285).
2. 2-(alpha-Hydroxyethyl)thiamine diphosphate + Enzyme N6-(lipoyl)lysine <=> [Dihydrolipoyllysine-residue acetyltransferase] S-acetyldihydrolipoyllysine + Thiamin diphosphate (R03270, EC 1.2.4.1). Catalysed by pyruvate dehydrogenase E1 component: aceE, mdeB.
3. [Dihydrolipoyllysine-residue acetyltransferase] S-acetyldihydrolipoyllysine => Acetyl-CoA + Enzyme N6-(dihydrolipoyl)lysine. Acetyl-CoA + Enzyme N6-(dihydrolipoyl)lysine <=> CoA + [Dihydrolipoyllysine-residue acetyltransferase] S-acetyldihydrolipoyllysine (R02569, EC 2.3.1.12). Catalysed by pyruvate dehydrogenase E2 component (dihydrolipoyllysine-residue acetyltransferase): aceF (KSS90_01845).
- Alternative to steps 1-3: Pyruvate => Acetyl-CoA. Pyruvate + CoA + NAD+ <=> Acetyl-CoA + CO2 + NADH + H+ (R00209, EC 1.2.1.104). Catalysed by pyruvate dehydrogenase E1 component: aceE, mdeB; dihydrolipoyl dehydrogenase: lpdA (KSS90_07890), lpdA (KSS90_08790), lpdA (KSS90_25300); pyruvate dehydrogenase E2 component (dihydrolipoyllysine-residue acetyltransferase): aceF.
4. Enzyme N6-(dihydrolipoyl)lysine <=> Enzyme N6-(lipoyl)lysine. Enzyme N6-(dihydrolipoyl)lysine + NAD+ <=> Enzyme N6-(lipoyl)lysine + NADH + H+ (R07618, EC 1.8.1.4). Catalysed by dihydrolipoyl dehydrogenase: lpdA.

## Lipoic acid biosynthesis, plants and bacteria, octanoyl-ACP => dihydrolipoyl-E2/H (module M00881, complete in this genome)
1. Octanoyl-[acp] => [Lipoyl-carrier protein E2]-N6-octanoyl-L-lysine. Octanoyl-[acp] + Lipoyl-carrier protein E2 <=> [Lipoyl-carrier protein E2]-N6-octanoyl-L-lysine + Acyl-carrier protein (R12427, EC 2.3.1.181). Catalysed by lipoyl(octanoyl) transferase: lipB (KSS90_03105).
2. [Lipoyl-carrier protein E2]-N6-octanoyl-L-lysine => Enzyme N6-(dihydrolipoyl)lysine. [Lipoyl-carrier protein E2]-N6-octanoyl-L-lysine + [Fe-S] cluster scaffold protein carrying a [4Fe-4S]2+ cluster + 2 S-Adenosyl-L-methionine + 2 Reduced [2Fe-2S] ferredoxin + 8 H+ <=> Enzyme N6-(dihydrolipoyl)lysine + [Fe-S] cluster scaffold protein + 2 Hydrogen sulfide + 4 Fe2+ + 2 L-Methionine + 2 5'-Deoxyadenosine + 2 Oxidized [2Fe-2S] ferredoxin (R12423, EC 2.8.1.8). Catalysed by lipoyl synthase: lipA (KSS90_03110).
3. From the substrate of step 1: Octanoyl-[acp] => [Glycine cleavage system H]-N6-octanoyl-L-lysine. Octanoyl-[acp] + Glycine cleavage system H <=> [Glycine cleavage system H]-N6-octanoyl-L-lysine + Acyl-carrier protein (R12428, EC 2.3.1.181). Catalysed by lipoyl(octanoyl) transferase: lipB.
4. [Glycine cleavage system H]-N6-octanoyl-L-lysine => Dihydrolipoylprotein. [Glycine cleavage system H]-N6-octanoyl-L-lysine + [Fe-S] cluster scaffold protein carrying a [4Fe-4S]2+ cluster + 2 S-Adenosyl-L-methionine + 2 Reduced [2Fe-2S] ferredoxin + 8 H+ <=> Dihydrolipoylprotein + [Fe-S] cluster scaffold protein + 2 Hydrogen sulfide + 4 Fe2+ + 2 L-Methionine + 2 5'-Deoxyadenosine + 2 Oxidized [2Fe-2S] ferredoxin (R12424, EC 2.8.1.8). Catalysed by lipoyl synthase: lipA.

## Glycine cleavage system (module M00621, complete in this genome)
1. Glycine + Lipoylprotein <=> [Protein]-S8-aminomethyldihydrolipoyllysine + CO2 (R03425, EC 1.4.4.2). Catalysed by glycine cleavage system P protein (glycine dehydrogenase): gcvP (KSS90_01090), gcvP (KSS90_05455).
2. [Protein]-S8-aminomethyldihydrolipoyllysine + Tetrahydrofolate <=> Dihydrolipoylprotein + 5,10-Methylenetetrahydrofolate + Ammonia (R04125, EC 2.1.2.10). Catalysed by glycine cleavage system T protein (aminomethyltransferase): gcvT (KSS90_01080), gcvT (KSS90_05445).
3. Dihydrolipoylprotein <=> Lipoylprotein. Dihydrolipoylprotein + NAD+ <=> Lipoylprotein + NADH + H+ (R03815, EC 1.8.1.4). Catalysed by dihydrolipoyl dehydrogenase: lpdA.
4. From the substrate of step 2: Glycine + Tetrahydrofolate => Ammonia + 5,10-Methylenetetrahydrofolate. Glycine + Tetrahydrofolate + NAD+ <=> 5,10-Methylenetetrahydrofolate + Ammonia + CO2 + NADH + H+ (R01221, EC 1.4.1.27). Catalysed by glycine cleavage system P protein (glycine dehydrogenase): gcvP; dihydrolipoyl dehydrogenase: lpdA; glycine cleavage system T protein (aminomethyltransferase): gcvT; glycine cleavage system H protein: gcvH (KSS90_01085), gcvH (KSS90_05460).

## Further reactions
- Links Enzyme N6-(dihydrolipoyl)lysine + 2-Methylpropanoyl-CoA and [Dihydrolipoyllysine-residue (2-methylpropanoyl)transferase] S-(2-methylpropanoyl)dihydrolipoyllysine. 2-Methylpropanoyl-CoA + Enzyme N6-(dihydrolipoyl)lysine <=> CoA + [Dihydrolipoyllysine-residue (2-methylpropanoyl)transferase] S-(2-methylpropanoyl)dihydrolipoyllysine (R02662, EC 2.3.1.168). Catalysed by 2-oxoisovalerate dehydrogenase E2 component (dihydrolipoyl transacylase): KSS90_07895.
- Links Enzyme N6-(dihydrolipoyl)lysine + (S)-2-Methylbutanoyl-CoA and [Dihydrolipoyllysine-residue (2-methylpropanoyl)transferase] S-(2-methylbutanoyl)dihydrolipoyllysine. (S)-2-Methylbutanoyl-CoA + Enzyme N6-(dihydrolipoyl)lysine <=> CoA + [Dihydrolipoyllysine-residue (2-methylpropanoyl)transferase] S-(2-methylbutanoyl)dihydrolipoyllysine (R03174, EC 2.3.1.168). Catalysed by 2-oxoisovalerate dehydrogenase E2 component (dihydrolipoyl transacylase): KSS90_07895.
- Links Enzyme N6-(dihydrolipoyl)lysine + 3-Methylbutanoyl-CoA and [Dihydrolipoyllysine-residue (2-methylpropanoyl)transferase] S-(3-methylbutanoyl)dihydrolipoyllysine. 3-Methylbutanoyl-CoA + Enzyme N6-(dihydrolipoyl)lysine <=> CoA + [Dihydrolipoyllysine-residue (2-methylpropanoyl)transferase] S-(3-methylbutanoyl)dihydrolipoyllysine (R04097, EC 2.3.1.168). Catalysed by 2-oxoisovalerate dehydrogenase E2 component (dihydrolipoyl transacylase): KSS90_07895.
- 2-Oxoglutarate + Thiamin diphosphate => 3-Carboxy-1-hydroxypropyl-ThPP. 2-Oxoglutarate + Thiamin diphosphate <=> 3-Carboxy-1-hydroxypropyl-ThPP + CO2 (R00621, EC 1.2.4.2). Catalysed by 2-oxoglutarate dehydrogenase E1 component: KSS90_08780.
- 3-Carboxy-1-hydroxypropyl-ThPP + Enzyme N6-(lipoyl)lysine <=> [Dihydrolipoyllysine-residue succinyltransferase] S-succinyldihydrolipoyllysine + Thiamin diphosphate (R03316, EC 1.2.4.2). Catalysed by 2-oxoglutarate dehydrogenase E1 component: KSS90_08780.
- Links Thiamin diphosphate + 3-Methyl-2-oxobutanoic acid and 2-Methyl-1-hydroxypropyl-ThPP. 3-Methyl-2-oxobutanoic acid + Thiamin diphosphate <=> 2-Methyl-1-hydroxypropyl-ThPP + CO2 (R07599, EC 1.2.4.4). Catalysed by 2-oxoisovalerate dehydrogenase E1 component subunit alpha: KSS90_07905; 2-oxoisovalerate dehydrogenase E1 component subunit beta: KSS90_07900.
- Links 2-Methyl-1-hydroxypropyl-ThPP + Enzyme N6-(lipoyl)lysine and Thiamin diphosphate + [Dihydrolipoyllysine-residue (2-methylpropanoyl)transferase] S-(2-methylpropanoyl)dihydrolipoyllysine. 2-Methyl-1-hydroxypropyl-ThPP + Enzyme N6-(lipoyl)lysine <=> [Dihydrolipoyllysine-residue (2-methylpropanoyl)transferase] S-(2-methylpropanoyl)dihydrolipoyllysine + Thiamin diphosphate (R07600, EC 1.2.4.4). Catalysed by 2-oxoisovalerate dehydrogenase E1 component subunit alpha: KSS90_07905; 2-oxoisovalerate dehydrogenase E1 component subunit beta: KSS90_07900.
- Links Thiamin diphosphate + 4-Methyl-2-oxopentanoate and 3-Methyl-1-hydroxybutyl-ThPP. 4-Methyl-2-oxopentanoate + Thiamin diphosphate <=> 3-Methyl-1-hydroxybutyl-ThPP + CO2 (R07601, EC 1.2.4.4). Catalysed by 2-oxoisovalerate dehydrogenase E1 component subunit alpha: KSS90_07905; 2-oxoisovalerate dehydrogenase E1 component subunit beta: KSS90_07900.
- Links 3-Methyl-1-hydroxybutyl-ThPP + Enzyme N6-(lipoyl)lysine and Thiamin diphosphate + [Dihydrolipoyllysine-residue (2-methylpropanoyl)transferase] S-(3-methylbutanoyl)dihydrolipoyllysine. 3-Methyl-1-hydroxybutyl-ThPP + Enzyme N6-(lipoyl)lysine <=> [Dihydrolipoyllysine-residue (2-methylpropanoyl)transferase] S-(3-methylbutanoyl)dihydrolipoyllysine + Thiamin diphosphate (R07602, EC 1.2.4.4). Catalysed by 2-oxoisovalerate dehydrogenase E1 component subunit alpha: KSS90_07905; 2-oxoisovalerate dehydrogenase E1 component subunit beta: KSS90_07900.
- Links Thiamin diphosphate + (S)-3-Methyl-2-oxopentanoic acid and 2-Methyl-1-hydroxybutyl-ThPP. (S)-3-Methyl-2-oxopentanoic acid + Thiamin diphosphate <=> 2-Methyl-1-hydroxybutyl-ThPP + CO2 (R07603, EC 1.2.4.4). Catalysed by 2-oxoisovalerate dehydrogenase E1 component subunit alpha: KSS90_07905; 2-oxoisovalerate dehydrogenase E1 component subunit beta: KSS90_07900.
- Links 2-Methyl-1-hydroxybutyl-ThPP + Enzyme N6-(lipoyl)lysine and Thiamin diphosphate + [Dihydrolipoyllysine-residue (2-methylpropanoyl)transferase] S-(2-methylbutanoyl)dihydrolipoyllysine. 2-Methyl-1-hydroxybutyl-ThPP + Enzyme N6-(lipoyl)lysine <=> [Dihydrolipoyllysine-residue (2-methylpropanoyl)transferase] S-(2-methylbutanoyl)dihydrolipoyllysine + Thiamin diphosphate (R07604, EC 1.2.4.4). Catalysed by 2-oxoisovalerate dehydrogenase E1 component subunit alpha: KSS90_07905; 2-oxoisovalerate dehydrogenase E1 component subunit beta: KSS90_07900.
- [Dihydrolipoyllysine-residue succinyltransferase] S-glutaryldihydrolipoyllysine => Enzyme N6-(dihydrolipoyl)lysine + Glutaryl-CoA. Glutaryl-CoA + Enzyme N6-(dihydrolipoyl)lysine <=> CoA + [Dihydrolipoyllysine-residue succinyltransferase] S-glutaryldihydrolipoyllysine (R02571, EC 2.3.1.61). Catalysed by 2-oxoglutarate dehydrogenase E2 component (dihydrolipoamide succinyltransferase): odhB (KSS90_08785).
- [Dihydrolipoyllysine-residue succinyltransferase] S-succinyldihydrolipoyllysine => Succinyl-CoA + Enzyme N6-(dihydrolipoyl)lysine. Succinyl-CoA + Enzyme N6-(dihydrolipoyl)lysine <=> CoA + [Dihydrolipoyllysine-residue succinyltransferase] S-succinyldihydrolipoyllysine (R02570, EC 2.3.1.61). Catalysed by 2-oxoglutarate dehydrogenase E2 component (dihydrolipoamide succinyltransferase): odhB.

## Modules complete in this genome
- Glycine cleavage system (M00621)
- Pyruvate oxidation, pyruvate => acetyl-CoA (M00307)
- Lipoic acid biosynthesis, plants and bacteria, octanoyl-ACP => dihydrolipoyl-E2/H (M00881)
